A KEGG organism pathway
Organism: Myotis myotis (greater mouse-eared bat) (Eukaryotes > Animals > Mammals > Chiroptera)
Derived from the reference map by orthology, which does not show that the pathway is active here.

Reactions:
  Ammonia => Carbamoyl phosphate. 2 ATP + Ammonia + CO2 + H2O <=> 2 ADP + Orthophosphate + Carbamoyl phosphate (R00149, EC 6.3.4.16). Catalysed by carbamoyl-phosphate synthase (ammonia): CPS1 (118661701).
  Ammonia => L-Glutamine. ATP + L-Glutamate + Ammonia <=> ADP + Orthophosphate + L-Glutamine (R00253, EC 6.3.1.2). Catalysed by glutamine synthetase: GLUL (118673167).
  L-Glutamate <=> Ammonia. L-Glutamate + NAD+ + H2O <=> 2-Oxoglutarate + Ammonia + NADH + H+ (R00243, EC 1.4.1.3). Catalysed by glutamate dehydrogenase (NAD(P)+): GLUD1 (118679365).
  L-Glutamate <=> Ammonia. L-Glutamate + NADP+ + H2O <=> 2-Oxoglutarate + Ammonia + NADPH + H+ (R00248, EC 1.4.1.3). Catalysed by glutamate dehydrogenase (NAD(P)+): GLUD1.
  CO2 => HCO3-. HCO3- + H+ <=> CO2 + H2O (R10092, EC 4.2.1.1). Catalysed by carbonic anhydrase: CA12 (118653273), CA5B (118653298), CA9 (118667342), 118670450, CA3 (118670452), CA8 (118670869), CA14 (118672734), CA5A (118674757), CA7 (118674855), 118677177, CA6 (118677715); carbonic anhydrase 2: 118670453; carbonic anhydrase 4: CA4 (118671676).

Name of this pathway: Nitrogen metabolism - Myotis myotis (greater mouse-eared bat)
KEGG pathway mmyo00910
Class: Metabolism > Energy metabolism

The biological process of the nitrogen cycle is a complex interplay among different microorganisms catalyzing different reactions, where nitrogen is found in various oxidation states ranging from +5 in nitrate to -3 in ammonia. The core nitrogen cycle involves four reduction pathways and two oxidation pathways. Nitrogen fixation is the process of reducing atmospheric molecular nitrogen to ammonia, a biologically useful reduced form incorporated into amino acids and other vital compounds. The ability of fixing atmospheric nitrogen by the nitrogenase enzyme complex is present in restricted prokaryotes (diazotrophs). The other reduction pathways are assimilatory nitrate reduction and dissimilatory nitrate reduction both for conversion to ammonia, and denitrification. Denitrification is a respiration in which nitrate or nitrite is reduced as a terminal electron acceptor under low oxygen or anoxic conditions, producing gaseous nitrogen compounds (N2, NO and N2O) to the atmosphere. The two oxidation pathways are nitrification and anaerobic ammonium oxidation (anammox). Nitrification is the oxidation of ammonia (NH3) with oxygen into nitrite followed by the oxidation of nitrite into nitrate. The first step is performed by ammonia-oxidizing microorganisms (e.g., Nitrosomonas and Nitrosococcus) and the second step by nitrite-oxidizing microorganisms (e.g., Nitrobacter). Anammox is a biochemical process of oxidizing ammonium (NH4+) into dinitrogen gas (N2) using nitrite as an electron acceptor. It occurs in the anammoxosome, a membrane bound compartment inside the cytoplasm, of anammox bacteria (e.g., Planctomycetes).
